GMP biosynthesis in Solibacillus silvestris StLB046

Class: Purine metabolism. Proteins placed by automatic annotation (unreviewed entries).

Sub-pathway: GMP from XMP (L-Gln route)
Step 1 of 1: GMP synthase (glutamine-hydrolyzing) (EC 6.3.5.2). Genes: guaA (SSIL_0460, F2F7F8)
  XMP + L-glutamine + ATP + H2O = GMP + L-glutamate + AMP + diphosphate + 2 H(+) [RHEA:11680]
